MapMan bin: Chromatin organisation > post-translational histone modification > histone acetylation > NuA4 histone acetyltransferase complex > Piccolo module > acetyltransferase component HAM
Species: Carpinus fangiana
Database: MapMan bin assignment (PLAZA 5.0)
Identifier: 12.3.1.1.1.3
Parent bin: Chromatin organisation > post-translational histone modification > histone acetylation > NuA4 histone acetyltransferase complex > Piccolo module

Genes assigned to this bin (4):
Cfa026876 Cfa025466 Cfa027305 Cfa015957
